Bacterial secretion system - Bordetella parapertussis 12822
KEGG pathway bpa03070
Organism: Bordetella parapertussis 12822 (Prokaryotes > Bacteria > Betaproteobacteria > Bordetella)
Genes are placed on KEGG's reference pathway by orthology. The organism may not use every step.
Class: Environmental Information Processing > Membrane transport

[Genes]
- secA (BPP3743): preprotein translocase subunit SecA [K03070; EC 7.4.2.8]
- secB (BPP0292): preprotein translocase subunit SecB [K03071]
- secD (BPP1144): preprotein translocase subunit SecD [K03072]
- secE (BPP0008): preprotein translocase subunit SecE [K03073]
- secF (BPP1143): preprotein translocase subunit SecF [K03074]
- secG (BPP3425): preprotein translocase subunit SecG [K03075]
- secY (BPP0051): preprotein translocase subunit SecY [K03076]
- ffh (BPP0501): signal recognition particle subunit SRP54 [K03106; EC 3.6.5.4]
- ftsY (BPP0849): fused signal recognition particle receptor [K03110]
- tatE (BPP4276): sec-independent protein translocase protein TatA [K03116]
- tatB (BPP4277): sec-independent protein translocase protein TatB [K03117]
- tatC (BPP4278): sec-independent protein translocase protein TatC [K03118]
- BPP4312A: type IV secretion system protein VirB7 [K03202]
- BPP1145: preprotein translocase subunit YajC [K03210]
- BPP4405: YidC/Oxa1 family membrane protein insertase [K03217]
- bscC (BPP2240): type III secretion protein C [K03219]
- bscF (BPP2212): type III secretion protein F [K03221]
- bscJ (BPP2228): type III secretion protein J [K03222]
- bscL (BPP2230): type III secretion protein L [K03223]
- bscN (BPP2231): ATP synthase in type III secretion protein N [K03224; EC 7.4.2.8]
- bscQ (BPP2234): type III secretion protein Q [K03225]
- bscR (BPP2235): type III secretion protein R [K03226]
- bscS (BPP2236): type III secretion protein S [K03227]
- bscT (BPP2237): type III secretion protein T [K03228]
- bscU (BPP2238): type III secretion protein U [K03229]
- bcrD (BPP2215): type III secretion protein V [K03230]
- bscO (BPP2232): type III secretion protein O [K04056]
- bopN (BPP2219): type III secretion protein W [K04058]
- BPP2217: type III secretion protein X [K04059]
- cyaD (BPP0323): cyclolysin secretion protein [K11003]
- cyaB (BPP0322): cyclolysin secretion ATP-binding protein [K11004]
- BPP0730: type VI secretion system protein ImpL [K11891]
- BPP0729: type VI secretion system protein ImpK [K11892]
- BPP0716: type VI secretion system secreted protein Hcp [K11903]
- BPP0727: type VI secretion system protein VasD [K11906]
- BPP0724: type VI secretion system protein VasG [K11907]
- cyaE (BPP0324): cyclolysin secretion protein [K12340]
- BPP3989: putative outer membrane protein [K12340]
